EMBL GEMs Paenibacillus wynnii DSM 18334: Transport, Outer Membrane Porin
Organism: Paenibacillus wynnii DSM 18334
68 reactions and 2 genes.
The model file names no subsystems; reactions are grouped by the subsystem or pathway that their identifiers have in BiGG, VMH, KEGG or MetaCyc, so a group may be only a fragment of its pathway.

reaction | equation | compartment | EC | gene rule | PMID
3hoxpactex: 3 hydroxyphenylacetic acid transport via diffusion extracellular to periplasm | 3 Hydroxyphenylacetic acid [extracellular space] <=> 3 Hydroxyphenylacetic acid [periplasm] | several | - | WP_036652763.1 | -
3PEPTtex: LalaDgluMdap (tripeptide) transport via diffusion (extracellular to periplasm) | L-alanine-D-glutamate-meso-2,6-diaminoheptanedioate [extracellular space] <=> L-alanine-D-glutamate-meso-2,6-diaminoheptanedioate [periplasm] | several | - | - | -
ABUTtex: 4-aminobutyrate transport via diffusion (extracellular to periplasm) | 4-Aminobutanoate [extracellular space] <=> 4-Aminobutanoate [periplasm] | several | - | - | -
ACtex: Acetate transport via diffusion (extracellular to periplasm) | Acetate [extracellular space] <=> Acetate [periplasm] | several | - | WP_036651475.1 | -
ADEtex: Adenine transport via diffusion (extracellular to periplasm) | Adenine [extracellular space] <=> Adenine [periplasm] | several | - | - | -
ANHGMtex: GlcNAc-anhMurNAc transport via diffusion (extracellular to periplasm) | N-Acetyl-D-glucosamine(anhydrous)N-Acetylmuramic acid [extracellular space] <=> N-Acetyl-D-glucosamine(anhydrous)N-Acetylmuramic acid [periplasm] | several | - | - | -
ARGtex: L-arginine transport via diffusion (extracellular to periplasm) | L-Arginine [extracellular space] <=> L-Arginine [periplasm] | several | - | - | -
ASCBtex: L-ascorbate transport via diffusion (extracellular to periplasm) | L-Ascorbate [extracellular space] <=> L-Ascorbate [periplasm] | several | - | - | -
ASO3tex: Arsenite transport via diffusion (extracellular to periplasm) | Arsenite [extracellular space] <=> Arsenite [periplasm] | several | - | - | -
BUTtex: Butyrate transport via diffusion (extracellular to periplasm) | Butyrate (n-C4:0) [extracellular space] <=> Butyrate (n-C4:0) [periplasm] | several | - | WP_036651475.1 | -
CA2tex: Calcium (Ca+2) transport via diffusion (extracellular to periplasm) | Calcium [extracellular space] <=> Calcium [periplasm] | several | 3.6.3.8 | WP_036651475.1 | -
CD2tex: Cadmium (Cd+2) transport via diffusion (extracellular to periplasm) | Cadmium [extracellular space] <=> Cadmium [periplasm] | several | - | WP_036651475.1 | -
CGLYtex: L-Cysteinylglycine transport via diffusion (extracellular to periplasm) | Cys-Gly [extracellular space] <=> Cys-Gly [periplasm] | several | - | - | -
CLBtex: Cellobiose transport transport via diffusion extracellular to periplasm | Cellobiose [extracellular space] <=> Cellobiose [periplasm] | several | - | WP_036652763.1 | -
CLBtpp: Cellobiose transport via permease | Cellobiose [periplasm] => Cellobiose [cytosol] | several | - | - | -
CLtex: Chloride (Cl-1) transport via diffusion (extracellular to periplasm) | Chloride [extracellular space] <=> Chloride [periplasm] | several | - | WP_036651475.1 | -
CO2tex: CO2 transport via diffusion (extracellular to periplasm) | CO2 [extracellular space] <=> CO2 [periplasm] | several | - | WP_036651475.1 | -
COBALT2tex: Cobalt (Co+2) transport via diffusion (extracellular to periplasm) | Co2+ [extracellular space] <=> Co2+ [periplasm] | several | - | WP_036651475.1 | -
CU2tex: Copper (Cu+2) transport via diffusion (extracellular to periplasm) | Cu2+ [extracellular space] <=> Cu2+ [periplasm] | several | - | WP_036651475.1 | -
DALAtex: D-Alanine transport via diffusion (extracellular to periplasm) | D-Alanine [extracellular space] <=> D-Alanine [periplasm] | several | - | - | -
DARBtex: D-arabinose transport via diffusion (extracellular to periplasm) | D Arabinose [extracellular space] <=> D Arabinose [periplasm] | several | - | WP_036652763.1 | -
DDGLCNtex: 2-dehydro-3-deoxy-D-gluconate transport via diffusion (extracellular to periplasm) | 2-Dehydro-3-deoxy-D-gluconate [extracellular space] <=> 2-Dehydro-3-deoxy-D-gluconate [periplasm] | several | - | - | -
ETOHtex: Ethanol transport via diffusion (extracellular to periplasm) | Ethanol [extracellular space] <=> Ethanol [periplasm] | several | - | WP_036651475.1 | -
FE2tex: Iron (II) transport via diffusion (extracellular to periplasm) | Fe2+ [extracellular space] <=> Fe2+ [periplasm] | several | - | WP_036651475.1 | -
FE3tex: Iron (III) transport via diffusion (extracellular to periplasm) | Fe3+ [extracellular space] <=> Fe3+ [periplasm] | several | - | WP_036651475.1 | -
FORtex: Formate transport via diffusion (extracellular to periplasm) | Formate [extracellular space] <=> Formate [periplasm] | several | - | WP_036651475.1 | -
FRUtex: D-fructose transport via diffusion (extracellular to periplasm) | D-Fructose [extracellular space] <=> D-Fructose [periplasm] | several | - | - | -
GALURtex: D-galacturonate transport via diffusion (extracellular to periplasm) | D-Galacturonate [extracellular space] <=> D-Galacturonate [periplasm] | several | - | WP_036651475.1 | -
GLCNtex: D-gluconate transport via diffusion (extracellular to periplasm) | D-Gluconate [extracellular space] <=> D-Gluconate [periplasm] | several | - | - | -
GLCURtex: D-glucuronat transport via diffusion (extracellular to periplasm) | D-Glucuronate [extracellular space] <=> D-Glucuronate [periplasm] | several | - | WP_036651475.1 | -
GLYCtex: Glycerol transport via diffusion (extracellular to periplasm) | Glycerol [extracellular space] <=> Glycerol [periplasm] | several | - | WP_036651475.1 | -
H2Otex: H2O transport via diffusion (extracellular to periplasm) | H2O [extracellular space] <=> H2O [periplasm] | several | - | WP_036651475.1 (can also be spontaneous) | -
H2tex: Hydrogen transport via diffusion (extracellular to periplasm) | H2 [extracellular space] <=> H2 [periplasm] | several | - | WP_036651475.1 | -
Htex: Proton transport via diffusion (extracellular to periplasm) | H+ [extracellular space] <=> H+ [periplasm] | several | - | WP_036651475.1 | -
HYXNtex: Hypoxanthine transport via diffusion (extracellular to periplasm) | Hypoxanthine [extracellular space] <=> Hypoxanthine [periplasm] | several | - | WP_036651475.1 | -
ILEtex: L-isoleucine transport via diffusion (extracellular to periplasm) | L-Isoleucine [extracellular space] <=> L-Isoleucine [periplasm] | several | - | WP_036651475.1 | -
Ktex: Potassium transport via diffusion (extracellular to periplasm) | Potassium [extracellular space] <=> Potassium [periplasm] | several | - | WP_036651475.1 | -
LCTStex: Lactose transport via diffusion (extracellular to periplasm) | Lactose [extracellular space] <=> Lactose [periplasm] | several | - | - | -
LEUtex: L-leucine transport via diffusion (extracellular to periplasm) | L-Leucine [extracellular space] <=> L-Leucine [periplasm] | several | - | WP_036651475.1 | -
LYStex: L-lysine transport via diffusion (extracellular to periplasm) | L-Lysine [extracellular space] <=> L-Lysine [periplasm] | several | - | WP_036651475.1 | -
MEOHtex: Methanol transport via diffusion (extracellular to periplasm) | Methanol [extracellular space] <=> Methanol [periplasm] | several | - | WP_036651475.1 | -
MG2tex: Magnesium (Mg+2) transport via diffusion (extracellular to periplasm) | Magnesium [extracellular space] <=> Magnesium [periplasm] | several | - | WP_036651475.1 | -
MNtex: Manganese (Mn+2) transport via diffusion (extracellular to periplasm) | Mn2+ [extracellular space] <=> Mn2+ [periplasm] | several | - | WP_036651475.1 | -
MOBDtex: Molybdate transport via diffusion (extracellular to periplasm) | Molybdate [extracellular space] <=> Molybdate [periplasm] | several | - | WP_036651475.1 | -
MSO3tex: Methanesulfonate transport via diffusion (extracellular to periplasm) | Methanesulfonate [extracellular space] <=> Methanesulfonate [periplasm] | several | - | WP_036651475.1 | -
N2Otex: Nitrious oxide transport via diffusion (extracellular to periplasm) | Nitrous oxide [extracellular space] <=> Nitrous oxide [periplasm] | several | - | - | -
NAtex: Sodium transport via diffusion (extracellular to periplasm) | Sodium [extracellular space] <=> Sodium [periplasm] | several | - | WP_036651475.1 | -
NH4tex: Ammonia transport via diffusion (extracellular to periplasm) | Ammonium [extracellular space] <=> Ammonium [periplasm] | several | - | WP_036651475.1 (can also be spontaneous) | -
NI2tex: Nickel transport via diffusion (extracellular to periplasm) | Nickel [extracellular space] <=> Nickel [periplasm] | several | - | WP_036651475.1 | -
NO2tex: Nitrite transport via diffusion (extracellular to periplasm) | Nitrite [extracellular space] <=> Nitrite [periplasm] | several | - | WP_036651475.1 | -
NO3tex: Nitrate transport via diffusion (extracellular to periplasm) | Nitrate [extracellular space] <=> Nitrate [periplasm] | several | - | WP_036651475.1 | -
PItex: Phosphate transport via diffusion (extracellular to periplasm) | Phosphate [extracellular space] <=> Phosphate [periplasm] | several | - | WP_036651475.1 | -
PPAtex: Propionate transport via diffusion | Propionate (n-C3:0) [extracellular space] <=> Propionate (n-C3:0) [periplasm] | several | - | WP_036651475.1 | -
PROGLYtex: L-Prolinylglycine transport via diffusion (extracellular to periplasm) | L-Prolinylglycine [extracellular space] <=> L-Prolinylglycine [periplasm] | several | - | - | -
PTRCtex: Putrescine transport via diffusion (extracellular to periplasm) | Putrescine [extracellular space] <=> Putrescine [periplasm] | several | - | - | -
PYRtex: Pyruvate transport via diffusion (extracellular to periplasm) | Pyruvate [extracellular space] <=> Pyruvate [periplasm] | several | - | WP_036651475.1 | -
RAFFtex: Raffinose transport transport via diffusion extracellular to periplasm | Raffinose [extracellular space] <=> Raffinose [periplasm] | several | - | WP_036652763.1 | -
RIBtex: Ribose transport via diffusion (extracellular to periplasm) | D-Ribose [extracellular space] <=> D-Ribose [periplasm] | several | - | - | -
SALCNtex: Salicin transport transport via diffusion extracellular to periplasm | Salicin [extracellular space] <=> Salicin [periplasm] | several | - | WP_036652763.1 | -
SERtex: L-serine transport via diffusion (extracellular to periplasm) | L-Serine [extracellular space] <=> L-Serine [periplasm] | several | - | - | -
SO3tex: Sulfite transport via diffusion (extracellular to periplasm) | Sulfite [extracellular space] <=> Sulfite [periplasm] | several | - | WP_036651475.1 | -
SO4tex: Sulfate transport via diffusion (extracellular to periplasm) | Sulfate [extracellular space] <=> Sulfate [periplasm] | several | - | WP_036651475.1 | -
THRtex: L-threonine transport via diffusion (extracellular to periplasm) | L-Threonine [extracellular space] <=> L-Threonine [periplasm] | several | - | - | -
TSULtex: Thiosulfate transport via diffusion (extracellular to periplasm) | Thiosulfate [extracellular space] <=> Thiosulfate [periplasm] | several | - | WP_036651475.1 | -
URAtex: Uracil transport via diffusion (extracellular to periplasm) | Uracil [extracellular space] <=> Uracil [periplasm] | several | - | - | -
VALtex: L-valine transport via diffusion (extracellular to periplasm) | L-Valine [extracellular space] <=> L-Valine [periplasm] | several | - | WP_036651475.1 | -
XYLtex: D-xylose transport via diffusion (extracellular to periplasm) | D-Xylose [extracellular space] <=> D-Xylose [periplasm] | several | - | - | -
Zn2tex: Zinc (Zn+2) transport via diffusion (extracellular to periplasm) | Zinc [extracellular space] <=> Zinc [periplasm] | several | - | WP_036651475.1 | -

Genes: WP_036652763.1, WP_036651475.1